Organism: Cribrihabitans marinus. Proteins placed by automatic annotation (unreviewed entries).

Member: anhydro-N-acetylmuramic acid kinase (EC 2.7.1.170). Genes: anmK (SAMN05444007_101259, A0A1H6QVH1)
  1,6-anhydro-N-acetyl-beta-muramate + ATP + H2O = N-acetyl-D-muramate 6-phosphate + ADP + H(+) [RHEA:24952]

Pathway: peptidoglycan recycling (cell wall biogenesis) in Cribrihabitans marinus.
